A KEGG organism pathway
Organism: Actinotignum schaalii (Prokaryotes > Bacteria > Actinomycetota > Actinotignum)
Genes are placed on KEGG's reference pathway by orthology. The organism may not use every step.

Genes
* FB03_06485: single-stranded DNA-binding protein [K03111]
* FB03_00170: hypothetical protein [K03111]
* FB03_06600: DNA recombination protein RecF [K03629]
* FB03_02565: DNA recombination protein RecO [K03584]
* FB03_05015: recombinase RecR [K06187]
* FB03_00800: recombinase RecA [K03553]
* FB03_01580: ATP-dependent DNA helicase RuvA [K03550]
* ruvB (FB03_01585): ATP-dependent DNA helicase RuvB [K03551; EC 5.6.2.4]
* FB03_01575: crossover junction endodeoxyribonuclease RuvC [K01159; EC 3.1.21.10]
* FB03_02870: DNA helicase RecG [K03655; EC 5.6.2.4]
* FB03_06430: hypothetical protein [K03655; EC 5.6.2.4]
* FB03_00975: DNA polymerase III subunit alpha [K02337; EC 2.7.7.7]
* FB03_06595: DNA polymerase III subunit beta [K02338; EC 2.7.7.7]
* FB03_05020: hypothetical protein [K02343; EC 2.7.7.7]
* FB03_02670: DNA polymerase III subunit delta [K02340; EC 2.7.7.7]
* FB03_03635: DNA polymerase III subunit epsilon [K02342; EC 2.7.7.7]
* FB03_01350: DNA polymerase III subunit epsilon [K02342; EC 2.7.7.7]
* FB03_01405: DNA polymerase III subunit epsilon [K02342; EC 2.7.7.7]

This pathway is Homologous recombination - Actinotignum schaalii.
KEGG pathway asg03440
Class: Genetic Information Processing > Replication and repair

Homologous recombination (HR) is essential for the accurate repair of DNA double-strand breaks (DSBs), potentially lethal lesions. HR takes place in the late S-G2 phase of the cell cycle and involves the generation of a single-stranded region of DNA, followed by strand invasion, formation of a Holliday junction, DNA synthesis using the intact strand as a template, branch migration and resolution. It is investigated that RecA/Rad51 family proteins play a central role. The breast cancer susceptibility protein Brca2 and the RecQ helicase BLM (Bloom syndrome mutated) are tumor suppressors that maintain genome integrity, at least in part, through HR.
